Organism: Gossypium raimondii. PlantSEED functional roles with their genes and reactions; genes were assigned by protein similarity to curated Arabidopsis enzymes.

Beta-fructofuranosidase, fructan exohydrolase (EC 3.2.1.80)
  genes: Gorai.013G220200.1
  H2O + 1F-beta-D-Fructosylsucrose => Sucrose + beta-D-Fructose

PlantSEED subsystem: Fructan degradation.
Class: Carbohydrates
MetaCyc pathways covered: fructan degradation